chlorophyll a degradation II

Organism: Manihot esculenta
Source: CassavaCyc table of unknown date (computationally predicted pathway/genome database)

Steps:
1. chlorophyll a + 3 H+ => pheophytin a + Mg2+ (EC 4.99.1.10; RXN-8378)
   no enzyme is linked to this step in the database
2. pheophytin a + H2O => pheophorbide a + phytol + 2 H+ (EC 3.1.1.14; RXN-8357)
   enzyme: pheophytinase a, encoded by Manes.02G095700, Manes.06G024300, Manes.14G034100, Manes.15G108100, Manes.16G046800
3. pheophorbide a + dioxygen + 2 reduced ferredoxin [iron-sulfur] cluster + 2 H+ => epoxypheophorbide a + H2O + 2 oxidized ferredoxin [iron-sulfur] cluster (RXN-17252)
   enzyme: pheophorbide a oxygenase, encoded by Manes.04G012500, Manes.15G107400, Manes.15G107500, Manes.15G107600, Manes.15G107700, Manes.16G132300
4. epoxypheophorbide a + H2O => red chlorophyll catabolite (RXN-17253; spontaneous)
5. red chlorophyll catabolite + 2 reduced ferredoxin [iron-sulfur] cluster + 2 H+ => primary fluorescent chlorophyll catabolite + 2 oxidized ferredoxin [iron-sulfur] cluster (EC 1.3.7.12; RXN-7741)
   enzyme: red chlorophyll catabolite reductase, encoded by Manes.13G124600

Genes (12): Manes.02G095700, Manes.06G024300, Manes.14G034100, Manes.15G108100, Manes.16G046800, Manes.04G012500, Manes.15G107400, Manes.15G107500, Manes.15G107600, Manes.15G107700, Manes.16G132300, Manes.13G124600

Identifier: PWY-6927
Pathway class: Chlorophyll a Degradation
Linked pathways: chlorophyll a -> chlorophyll cycle
Evidence in the reference record: computational

Summary (from the reference record of this pathway):
General Background Chlorophyll degradation, corresponding to the loss of green color, is an integral part of leaf senescence and fruit ripening [PMID 16113212, 15012204, 10767575, 12675736]. Chlorophyll degradation may follow one of two routes, likely depending on the physiogical context in which it occurs. This pathway, chlorophyll a degradation II, begins in the chloroplast and may be the primary route for chlorophyll degradation in senescing leaves in Arabidopsis thaliana col and other species, such as broccoli (Brassica oleracea) [PMID 19304936, 20727617]. Meanwhile, the chlorophyll a degradation I pathway may be cytosolic and may operate during fruit senescence and in response to pathogens and wounding [PMID 15598807, 18633118]. Both of these pathways appear to lead to the production of a colourless, blue-fluorescing intermediate (primary fluorescent chlorophyll catabolite or pFCC) via the formation of a red chlorophyll catabolite (RCC). Following export of pFCC from the chloroplast, the final steps of chlorophyll catabolism are species-specific and involve a diversity of modifications of pFCC before the catabolites are finally stored in the vacuole in the form of a nonfluorescent chlorophyll catabolite, or NCCs [PMID 15012204, 16448336]. NCCs share a common tetrapyrrolic skeleton with an oxygenolytically opened porphyrin macrocycle, with peripheral, species-specific modification at several side chains within different NCCs. The final conversion of modified FCCs to NCCs is a non-enzymatic reaction catalyzed by the acidic vacuolar pH. About This Pathway In this route of chlorophyll degradation, the magnesium is removed from chlorophyll a prior to the dephytylation step. The first enzyme in this pathway has not been discovered to date, but the pheophyinase (PPH) enzyme catalyzing the second reaction in Arabidopsis thaliana col has been identified and characterized [PMID 19304936]. Evidence for this alternative route was collected after it was observed that the two chlorophyllases that catalyze the first step of the chlorophyll a degradation I variant pathway are not required for chlorophyll breakdown during leaf senescence in Arabidopsis thaliana col [PMID 17996203]. It was also noted that PPH transcript levels are upregulated in senescing Arabidopsis leaves [PMID 19304936]. The next two steps, which are shared by both variant pathways, are decisive in the loss of green colour. The ring-opening of, and production of the first identifiable colourless product pFCC from pheophorbide a requires two proteins from gerontoplasts membranes and stroma. Opening of the ring through oxygenolysis of pheophorbide a is catalyzed by the membrane-localized, nonheme iron-containing monooxygenase, pheophorbide a oxygenase (PaO) which yields red bilin RCC. This compound is channeled to RCCR which further reduces it to form pFCC. Both enzymes use reduced ferredoxin as immediate electron donor [PMID 15012204].
